Glutathione biosynthesis in Chitinivorax tropicus

Class: Sulfur metabolism. Proteins placed by automatic annotation (unreviewed entries).

Sub-pathway: glutathione from L-cysteine and L-glutamate
Step 2 of 2: glutathione synthase (EC 6.3.2.3). Genes: gshB (HNQ59_000326, A0A840MCM7)
  gamma-L-glutamyl-L-cysteine + glycine + ATP = glutathione + ADP + phosphate + H(+) [RHEA:13557]
